One subsystem of EMBL GEMs Chryseobacterium formosense LMG 24722, a genome-scale metabolic model of Chryseobacterium formosense LMG 24722: 3 reactions and 1 gene.
The model file names no subsystems; reactions are grouped by the subsystem or pathway that their identifiers have in BiGG, VMH, KEGG or MetaCyc, so a group may be only a fragment of its pathway.

1. Galactose 1 phosphate uridylyltransferase, EC 2.7.7.64
   Alpha-D-Galactose 1-phosphate + H+ + UTP <-> Diphosphate + UDPgalactose  (cytosol)
   Genes: WP_034673644.1

2. Beta-glucuronidase (tryptophanyl)
   H2O + Tryptophanyl-beta-D-glucuronide -> D-Glucuronate + H+ + L-Tryptophan  (cytosol)

3. Glucuronosyltransferase (tryptophanyl)
   L-Tryptophan + UDP-D-glucuronate <-> UDP + Tryptophanyl-beta-D-glucuronide  (cytosol)

Subsystem: Galactose metabolism